A KEGG organism pathway
Organism: Microbacterium neungamense (Prokaryotes > Bacteria > Actinomycetota > Microbacterium)
Projected from a reference pathway through KEGG orthologs, so not all of it need apply to this organism.

## Reactions
  UDP-glucose => UDP-glucuronate. UDP-glucose + H2O + 2 NAD+ <=> UDP-glucuronate + 2 NADH + 2 H+ (R00286, EC 1.1.1.22). Catalysed by UDPglucose 6-dehydrogenase: JSY13_02130.
  L-Galactose => L-Galactono-1,4-lactone. L-Galactose + NAD+ <=> L-Galactono-1,4-lactone + NADH + H+ (R07675, EC 1.1.1.122). Catalysed by D-threo-aldose 1-dehydrogenase: JSY13_11320.

Name of this pathway: Ascorbate and aldarate metabolism - Microbacterium neungamense
KEGG pathway mnf00053
Class: Metabolism > Carbohydrate metabolism
